Lipid IV(A) biosynthesis in Pseudorhodoplanes sinuspersici

Class: Glycolipid biosynthesis. Proteins placed by automatic annotation (unreviewed entries).

Sub-pathway: lipid IV(A) from (3R)-3-hydroxytetradecanoyl-[acyl-carrier-protein] and UDP-N-acetyl-alpha-D-glucosamine
Step 2 of 6: UDP-3-O-acyl-N-acetylglucosamine deacetylase (EC 3.5.1.108). Genes: lpxC (CAK95_01750, A0A1W6ZKR8)
  a UDP-3-O-[(3R)-3-hydroxyacyl]-N-acetyl-alpha-D-glucosamine + H2O = a UDP-3-O-[(3R)-3-hydroxyacyl]-alpha-D-glucosamine + acetate [RHEA:67816]
Step 6 of 6: tetraacyldisaccharide 4'-kinase (EC 2.7.1.130). Genes: lpxK (CAK95_13380, A0A1W6ZRR1)
  a lipid A disaccharide + ATP = a lipid IVA + ADP + H(+) [RHEA:67840]
